A KEGG organism pathway
Organism: Ensifer canadensis (Prokaryotes > Bacteria > Alphaproteobacteria > Ensifer)
Derived from the reference map by orthology, which does not show that the pathway is active here.

Reaction sequence 1 (genes listed for only part of it)
1) GTP => 2,5-Diamino-6-(5-phospho-D-ribosylamino)pyrimidin-4(3H)-one. GTP + 4 H2O <=> Formate + 2,5-Diamino-6-(5-phospho-D-ribosylamino)pyrimidin-4(3H)-one + 2 Orthophosphate (R00425, EC 3.5.4.25). Catalysed by 3,4-dihydroxy 2-butanone 4-phosphate synthase / GTP cyclohydrolase II: ribB (J3R84_02750).
2) 2,5-Diamino-6-(5-phospho-D-ribosylamino)pyrimidin-4(3H)-one => 5-Amino-6-(5'-phosphoribosylamino)uracil. 2,5-Diamino-6-(5-phospho-D-ribosylamino)pyrimidin-4(3H)-one + H2O <=> 5-Amino-6-(5'-phosphoribosylamino)uracil + Ammonia (R03459, EC 3.5.4.26). Catalysed by diaminohydroxyphosphoribosylaminopyrimidine deaminase / 5-amino-6-(5-phosphoribosylamino)uracil reductase: ribD (J3R84_04650).
3) 5-Amino-6-(5'-phosphoribosylamino)uracil => 5-Amino-6-(5'-phospho-D-ribitylamino)uracil. 5-Amino-6-(5'-phospho-D-ribitylamino)uracil + NADP+ <=> 5-Amino-6-(5'-phosphoribosylamino)uracil + NADPH + H+ (R03458, EC 1.1.1.193). Catalysed by diaminohydroxyphosphoribosylaminopyrimidine deaminase / 5-amino-6-(5-phosphoribosylamino)uracil reductase: ribD.
4) 5-Amino-6-(5'-phospho-D-ribitylamino)uracil => 5-Amino-6-(1-D-ribitylamino)uracil. Reaction R07280. No gene is listed for this step.
5) New starting compound: D-Ribulose 5-phosphate => L-3,4-Dihydroxybutan-2-one 4-phosphate. D-Ribulose 5-phosphate <=> L-3,4-Dihydroxybutan-2-one 4-phosphate + Formate (R07281, EC 4.1.99.12). Catalysed by 3,4-dihydroxy 2-butanone 4-phosphate synthase / GTP cyclohydrolase II: ribB.
6) 5-Amino-6-(1-D-ribitylamino)uracil + L-3,4-Dihydroxybutan-2-one 4-phosphate => 6,7-Dimethyl-8-(D-ribityl)lumazine. 5-Amino-6-(1-D-ribitylamino)uracil + L-3,4-Dihydroxybutan-2-one 4-phosphate <=> 6,7-Dimethyl-8-(D-ribityl)lumazine + 2 H2O + Orthophosphate (R04457, EC 2.5.1.78). Catalysed by 6,7-dimethyl-8-ribityllumazine synthase: ribH (J3R84_04680), J3R84_11360.
7) 6,7-Dimethyl-8-(D-ribityl)lumazine => Riboflavin. 2 6,7-Dimethyl-8-(D-ribityl)lumazine <=> Riboflavin + 5-Amino-6-(1-D-ribitylamino)uracil (R00066, EC 2.5.1.9). Catalysed by riboflavin synthase: J3R84_04655.
8) Riboflavin => FMN. ATP + Riboflavin <=> ADP + FMN (R00549, EC 2.7.1.26). Catalysed by riboflavin kinase / FMN adenylyltransferase: J3R84_02200.
9) FMN => FAD. ATP + FMN <=> Diphosphate + FAD (R00161, EC 2.7.7.2). Catalysed by riboflavin kinase / FMN adenylyltransferase: J3R84_02200.

Further reactions
* FMN => Riboflavin. FMN + H2O <=> Riboflavin + Orthophosphate (R00548, EC 3.1.3.2). Catalysed by acid phosphatase (class A): J3R84_36805.
* FMN => Reduced FMN. Reduced FMN + NAD+ <=> FMN + NADH + H+ (R05705, EC 1.5.1.36). Catalysed by flavin-dependent trigonelline monooxygenase, reductase component: J3R84_28855, J3R84_32025.
* Reduced FMN => Dimethylbenzimidazole. Reduced FMN + Oxygen <=> Dimethylbenzimidazole + D-Erythrose 4-phosphate + H2O (R09083, EC 1.13.11.79). Catalysed by 5,6-dimethylbenzimidazole synthase: bluB (J3R84_08095).
* Dimethylallyl phosphate + Reduced FMN => Prenylated FMNH2. Dimethylallyl phosphate + Reduced FMN <=> Prenylated FMNH2 + Orthophosphate (R11225, EC 2.5.1.129). Catalysed by flavin prenyltransferase: J3R84_34675, J3R84_35400, J3R84_36360.
* FAD => FADH2. FADH2 + NAD+ <=> FAD + NADH + H+ (R09748, EC 1.5.1.36). Catalysed by flavin-dependent trigonelline monooxygenase, reductase component: J3R84_28855, J3R84_32025.
* Prenol => Dimethylallyl phosphate. Prenol + ATP <=> Dimethylallyl phosphate + ADP (R12897, EC 2.7.1.-). Catalysed by hydroxyethylthiazole kinase: J3R84_23770.

The pathway described above: Riboflavin metabolism - Ensifer canadensis
KEGG pathway ecaa00740
Class: Metabolism > Metabolism of cofactors and vitamins
